Organism: Nitrolancea hollandica Lb. Proteins placed by automatic annotation (unreviewed entries).

Sub-pathway: adenosylcobalamin from cob(II)yrinate a,c-diamide
Step 2 of 7: corrinoid adenosyltransferase (EC 2.5.1.17). Genes: NITHO_2740006 (I4EGK0)
  2 cob(II)yrinate a,c diamide + reduced [electron-transfer flavoprotein] + 2 ATP = 2 adenosylcob(III)yrinate a,c-diamide + 2 triphosphate + oxidized [electron-transfer flavoprotein] + 3 H(+) [RHEA:11528]
  2 cob(II)alamin + reduced [electron-transfer flavoprotein] + 2 ATP = 2 adenosylcob(III)alamin + 2 triphosphate + oxidized [electron-transfer flavoprotein] + 3 H(+) [RHEA:28671]

Pathway: adenosylcobalamin biosynthesis (cofactor biosynthesis) in Nitrolancea hollandica Lb.
